Lipopolysaccharide biosynthesis - Oceanicoccus sagamiensis
KEGG pathway osg00540
Organism: Oceanicoccus sagamiensis (Prokaryotes > Bacteria > other Gammaproteobacteria > Oceanicoccus)
Derived from the reference map by orthology, which does not show that the pathway is active here.
Class: Metabolism > Glycan biosynthesis and metabolism

[KDO2-lipid A biosynthesis, Raetz pathway, LpxL-LpxM type (module M00060, partly present)]
1. UDP-N-acetyl-alpha-D-glucosamine => UDP-3-O-(3-hydroxytetradecanoyl)-N-acetylglucosamine. (3R)-3-Hydroxytetradecanoyl-[acyl-carrier protein] + UDP-N-acetyl-alpha-D-glucosamine <=> Acyl-carrier protein + UDP-3-O-(3-hydroxytetradecanoyl)-N-acetylglucosamine (R04567, EC 2.3.1.129). Catalysed by UDP-N-acetylglucosamine acyltransferase: BST96_13270.
2. UDP-3-O-(3-hydroxytetradecanoyl)-N-acetylglucosamine => UDP-3-O-(3-hydroxytetradecanoyl)-D-glucosamine. UDP-3-O-(3-hydroxytetradecanoyl)-N-acetylglucosamine + H2O <=> UDP-3-O-(3-hydroxytetradecanoyl)-D-glucosamine + Acetate (R04587, EC 3.5.1.108). Catalysed by UDP-3-O-[3-hydroxymyristoyl] N-acetylglucosamine deacetylase: BST96_11695.
3. UDP-3-O-(3-hydroxytetradecanoyl)-D-glucosamine => UDP-2,3-bis(3-hydroxytetradecanoyl)glucosamine. UDP-3-O-(3-hydroxytetradecanoyl)-D-glucosamine + (3R)-3-Hydroxytetradecanoyl-[acyl-carrier protein] <=> UDP-2,3-bis(3-hydroxytetradecanoyl)glucosamine + Acyl-carrier protein (R04550, EC 2.3.1.191). Catalysed by UDP-3-O-[3-hydroxymyristoyl] glucosamine N-acyltransferase: BST96_13260.
4. UDP-2,3-bis(3-hydroxytetradecanoyl)glucosamine => Lipid X. UDP-2,3-bis(3-hydroxytetradecanoyl)glucosamine + H2O <=> UMP + Lipid X (R04549, EC 3.6.1.54). Catalysed by UDP-2,3-diacylglucosamine hydrolase: BST96_18500.
5. UDP-2,3-bis(3-hydroxytetradecanoyl)glucosamine + Lipid X => Lipid A disaccharide. UDP-2,3-bis(3-hydroxytetradecanoyl)glucosamine + Lipid X <=> UDP + Lipid A disaccharide (R04606, EC 2.4.1.182). Catalysed by lipid-A-disaccharide synthase: BST96_13275.
6. Lipid A disaccharide => 2,3,2'3'-Tetrakis(3-hydroxytetradecanoyl)-D-glucosaminyl-1,6-beta-D-glucosamine 1,4'-bisphosphate. ATP + Lipid A disaccharide <=> ADP + 2,3,2'3'-Tetrakis(3-hydroxytetradecanoyl)-D-glucosaminyl-1,6-beta-D-glucosamine 1,4'-bisphosphate (R04657, EC 2.7.1.130). Catalysed by tetraacyldisaccharide 4'-kinase: BST96_18055.
7. 2,3,2'3'-Tetrakis(3-hydroxytetradecanoyl)-D-glucosaminyl-1,6-beta-D-glucosamine 1,4'-bisphosphate => 3-Deoxy-D-manno-octulosonyl-lipid IV(A). 2,3,2'3'-Tetrakis(3-hydroxytetradecanoyl)-D-glucosaminyl-1,6-beta-D-glucosamine 1,4'-bisphosphate + CMP-3-deoxy-D-manno-octulosonate <=> 3-Deoxy-D-manno-octulosonyl-lipid IV(A) + CMP (R04658, EC 2.4.99.12). Catalysed by 3-deoxy-D-manno-octulosonic-acid transferase: BST96_06805.
8. 3-Deoxy-D-manno-octulosonyl-lipid IV(A) => KDO2-lipid IVA. 3-Deoxy-D-manno-octulosonyl-lipid IV(A) + CMP-3-deoxy-D-manno-octulosonate <=> KDO2-lipid IVA + CMP (R05074, EC 2.4.99.13). Catalysed by 3-deoxy-D-manno-octulosonic-acid transferase: BST96_06805.
9. KDO2-lipid IVA => Lauroyl-KDO2-lipid IV(A). Dodecanoyl-[acyl-carrier protein] + KDO2-lipid IVA <=> Lauroyl-KDO2-lipid IV(A) + Acyl-carrier protein (R05146, EC 2.3.1.241). Catalysed by Kdo2-lipid IVA lauroyltransferase/acyltransferase: BST96_07070, BST96_07830.
10. Lauroyl-KDO2-lipid IV(A) => KDO2-lipid A. Reaction R05075. No gene is listed for this step.

[Further reactions]
KDO2-lipid A => (S)-2-Hydroxymyristate-modified lipid A. KDO2-lipid A + 2-Oxoglutarate + Oxygen <=> (S)-2-Hydroxymyristate-modified lipid A + Succinate + CO2 (R12210, EC 1.14.11.-). Catalysed by beta-hydroxylase: BST96_15535.
Octadecanoyl-[acyl-carrier protein] + H. pylori KDO2-lipid IVA <=> Stearoyl-KDO2-lipid IVA + Acyl-carrier protein (R12193, EC 2.3.1.-). Catalysed by Kdo2-lipid IVA lauroyltransferase/acyltransferase: BST96_07070, BST96_07830.
3-Deoxy-D-manno-octulosonyl-lipid IV(A) + CMP-3-deoxy-D-manno-octulosonate <=> Di[3-deoxy-D-manno-octulosonyl]-lipid IV(A) + CMP (R06285, EC 2.4.99.13). Catalysed by 3-deoxy-D-manno-octulosonic-acid transferase: BST96_06805.

[Other genes on the map]
BST96_12425: lipopolysaccharide heptosyltransferase I [K02841; EC 2.4.99.23]
BST96_07075: lipopolysaccharide heptosyltransferase II [K02843; EC 2.4.99.24]
BST96_07060: lipopolysaccharide core heptose(I) kinase RfaP [K02848; EC 2.7.1.235]
BST96_07065: hypothetical protein [K02844; EC 2.4.1.-]
